A KEGG organism pathway
Organism: Barrientosiimonas endolithica (Prokaryotes > Bacteria > Actinomycetota > Barrientosiimonas)
Genes are placed on KEGG's reference pathway by orthology. The organism may not use every step.

Reaction sequence 1
Step 1: Choline => Betaine aldehyde. Choline + Oxygen <=> Betaine aldehyde + Hydrogen peroxide (R01022, EC 1.1.3.17). Catalysed by choline oxidase: GCM100_20990.
Step 2: Betaine aldehyde => Betaine. Betaine aldehyde + NAD+ + H2O <=> Betaine + NADH + 2 H+ (R02565, EC 1.2.1.8). Catalysed by betaine-aldehyde dehydrogenase: betB (GCM100_21000), GCM100_22740. Alternatively: Betaine aldehyde + NADP+ + H2O <=> Betaine + NADPH + 2 H+ (R02566, EC 1.2.1.8). Catalysed by betaine-aldehyde dehydrogenase: betB, GCM100_22740. Alternatively: Betaine aldehyde + Oxygen + H2O <=> Betaine + Hydrogen peroxide (R08211, EC 1.1.3.17). Catalysed by choline oxidase: GCM100_20990.

Reaction sequence 2
Step 1: L-Methionine => S-Adenosyl-L-methionine. Orthophosphate + Diphosphate + S-Adenosyl-L-methionine <=> ATP + L-Methionine + H2O (R00177, EC 2.5.1.6). Catalysed by S-adenosylmethionine synthetase: metK (GCM100_19270).
Step 2: S-Adenosyl-L-methionine => S-Adenosyl-L-homocysteine. S-Adenosyl-L-methionine + DNA cytosine <=> S-Adenosyl-L-homocysteine + 5-Methylcytosine in DNA (R04858, EC 2.1.1.37). Catalysed by DNA (cytosine-5)-methyltransferase 1: GCM100_29640.
Step 3: S-Adenosyl-L-homocysteine => L-Homocysteine. S-Adenosyl-L-homocysteine + H2O <=> Adenosine + L-Homocysteine (R00192, EC 3.13.2.1). Catalysed by adenosylhomocysteinase: ahcY (GCM100_25190).
Step 4: L-Serine + L-Homocysteine => L-Cystathionine. L-Serine + L-Homocysteine <=> L-Cystathionine + H2O (R01290, EC 4.2.1.22). Catalysed by cystathionine beta-synthase: GCM100_28580.

Reaction sequence 3 (genes listed for only part of it)
Step 1: Tetrahydrofolate <=> 5,10-Methylenetetrahydrofolate. 5,10-Methylenetetrahydrofolate + Glycine + H2O <=> Tetrahydrofolate + L-Serine (R00945, EC 2.1.2.1). Catalysed by glycine hydroxymethyltransferase: glyA (GCM100_08910).
Step 2: 5,10-Methylenetetrahydrofolate <=> 5,10-Methenyltetrahydrofolate. 5,10-Methylenetetrahydrofolate + NADP+ <=> 5,10-Methenyltetrahydrofolate + NADPH (R01220, EC 1.5.1.5). Catalysed by methylenetetrahydrofolate dehydrogenase (NADP+) / methenyltetrahydrofolate cyclohydrolase: folD (GCM100_27460).
Step 3: 5,10-Methenyltetrahydrofolate <=> 10-Formyltetrahydrofolate. 5,10-Methenyltetrahydrofolate + H2O <=> 10-Formyltetrahydrofolate + H+ (R01655, EC 3.5.4.9). Catalysed by methylenetetrahydrofolate dehydrogenase (NADP+) / methenyltetrahydrofolate cyclohydrolase: folD.
Step 4: 10-Formyltetrahydrofolate <=> Tetrahydrofolate. Reaction R00943. No gene is listed for this step.

Further reactions
  5-Methyltetrahydrofolate <=> Tetrahydrofolate. 5-Methyltetrahydrofolate + L-Homocysteine <=> Tetrahydrofolate + L-Methionine (R00946, EC 2.1.1.13). Catalysed by 5-methyltetrahydrofolate--homocysteine methyltransferase: metH (GCM100_15570).
  Tetrahydrofolate <=> 5,10-Methylenetetrahydrofolate. [Protein]-S8-aminomethyldihydrolipoyllysine + Tetrahydrofolate <=> Dihydrolipoylprotein + 5,10-Methylenetetrahydrofolate + Ammonia (R04125, EC 2.1.2.10). Catalysed by glycine cleavage system T protein (aminomethyltransferase): gcvT (GCM100_13650).
  5,10-Methylenetetrahydrofolate <=> Dihydrofolate. dUMP + 5,10-Methylenetetrahydrofolate <=> Dihydrofolate + dTMP (R02101, EC 2.1.1.45). Catalysed by thymidylate synthase: GCM100_11280.
  Dihydrofolate <=> Tetrahydrofolate. Tetrahydrofolate + NAD+ <=> Dihydrofolate + NADH + H+ (R00936, EC 1.5.1.3). Catalysed by dihydrofolate reductase: GCM100_11270.
  Dihydrofolate <=> Tetrahydrofolate. Tetrahydrofolate + NADP+ <=> Dihydrofolate + NADPH + H+ (R00939, EC 1.5.1.3). Catalysed by dihydrofolate reductase: GCM100_11270.
  5,10-Methylenetetrahydrofolate => 5-Methyltetrahydrofolate. 5-Methyltetrahydrofolate + NAD+ <=> 5,10-Methylenetetrahydrofolate + NADH + H+ (R07168, EC 1.5.1.54). Catalysed by methylenetetrahydrofolate reductase (NADH): GCM100_14320.
  5,10-Methenyltetrahydrofolate => Folinic acid. Folinic acid <=> 5,10-Methenyltetrahydrofolate + H2O (R02300, EC 2.1.2.10). Catalysed by glycine cleavage system T protein (aminomethyltransferase): gcvT.
  Folinic acid => 5,10-Methenyltetrahydrofolate. ATP + Folinic acid + H+ <=> ADP + Orthophosphate + 5,10-Methenyltetrahydrofolate (R02301, EC 6.3.3.2). Catalysed by 5-formyltetrahydrofolate cyclo-ligase: GCM100_30250.
  5,10-Methenyltetrahydrofolate => Tetrahydrofolate. 5'-Phosphoribosylglycinamide + 5,10-Methenyltetrahydrofolate + H2O <=> 5'-Phosphoribosyl-N-formylglycinamide + Tetrahydrofolate (R04326, EC 2.1.2.2). Catalysed by phosphoribosylglycinamide formyltransferase 1: purN (GCM100_27500).
  10-Formyltetrahydrofolate => Tetrahydrofolate. 10-Formyltetrahydrofolate + H2O <=> Formate + Tetrahydrofolate (R00944, EC 3.5.1.10). Catalysed by formyltetrahydrofolate deformylase: purU (GCM100_36450).
  10-Formyltetrahydrofolate <=> Tetrahydrofolate. 10-Formyltetrahydrofolate + 5'-Phosphoribosylglycinamide <=> Tetrahydrofolate + 5'-Phosphoribosyl-N-formylglycinamide (R04325, EC 2.1.2.2). Catalysed by phosphoribosylglycinamide formyltransferase 1: purN.
  10-Formyltetrahydrofolate <=> Tetrahydrofolate. 10-Formyltetrahydrofolate + 1-(5'-Phosphoribosyl)-5-amino-4-imidazolecarboxamide <=> Tetrahydrofolate + 1-(5'-Phosphoribosyl)-5-formamido-4-imidazolecarboxamide (R04560, EC 2.1.2.3). Catalysed by phosphoribosylaminoimidazolecarboxamide formyltransferase / IMP cyclohydrolase: purH (GCM100_27510).
  Folate => Tetrahydrofolate. Tetrahydrofolate + 2 NAD+ <=> Folate + 2 NADH + 2 H+ (R00937, EC 1.5.1.3). Catalysed by dihydrofolate reductase: GCM100_11270.
  Folate => Tetrahydrofolate. Tetrahydrofolate + 2 NADP+ <=> Folate + 2 NADPH + 2 H+ (R00940, EC 1.5.1.3). Catalysed by dihydrofolate reductase: GCM100_11270.
  Folate <=> Dihydrofolate. Dihydrofolate + NAD+ <=> Folate + NADH + H+ (R02235, EC 1.5.1.3). Catalysed by dihydrofolate reductase: GCM100_11270.
  Folate <=> Dihydrofolate. Dihydrofolate + NADP+ <=> Folate + NADPH + H+ (R02236, EC 1.5.1.3). Catalysed by dihydrofolate reductase: GCM100_11270.

Other genes on the map
  gcvP (GCM100_16750): glycine dehydrogenase (decarboxylating) [K00281; EC 1.4.4.2]
  pdhD (GCM100_13610): dihydrolipoyl dehydrogenase [K00382; EC 1.8.1.4]
  lpdA (GCM100_20210): dihydrolipoyl dehydrogenase [K00382; EC 1.8.1.4]
  gcvH (GCM100_16820): glycine cleavage system H protein [K02437]

Name of this pathway: One carbon pool by folate - Barrientosiimonas endolithica
KEGG pathway bei00670
Class: Metabolism > Metabolism of cofactors and vitamins

Modules complete in this genome
  Methionine degradation (M00035)
  Betaine biosynthesis, choline => betaine (M00555)
  Glycine cleavage system (M00621)
